FAD biosynthesis in Thermococcus peptonophilus

Class: Cofactor biosynthesis. Proteins placed by automatic annotation (unreviewed entries).

Sub-pathway: FAD from FMN
Step 1 of 1: FAD synthase (EC 2.7.7.2). Genes: ribL (A0127_03995, A0A142CUE2)
  FMN + ATP + H(+) = FAD + diphosphate [RHEA:17237]
